One subsystem of fwgem Scytosiphon promiscuus MALE, a genome-scale metabolic model of Scytosiphon promiscuus: 5 reactions and 15 genes.

1. RXN-12797
   a [glycerolipid](7Z,10Z,13Z,16Z,19Z)-docosapentaenoate + dioxygen + 2 a ferrocytochrome b5 + 2 H+ → a [glycerolipid]-(4Z,7Z,10Z,13Z,16Z,19Z)-docosahexaenoate + 2 a ferricytochrome b5 + 2 H2O  (cytosol)
   Genes: (S_promiscuus_M_contig37_11425_1) or (S_promiscuus_M_contig9_18623_1) or (S_promiscuus_M_contig37_11425_1 and S_promiscuus_M_contig37_11424_1)

2. RXN-13443
   (5Z,8Z,11Z,14Z,17Z)-3-oxodocosapentaenoyl-CoA + NAD(P)H + H+ → (3R,5Z,8Z,11Z,14Z,17Z)-3-hydroxydocosapentaenoyl-CoA + NAD(P)+  (cytosol)
   Genes: S_promiscuus_M_contig5_14666_1

3. RXN-13444
   (3R,5Z,8Z,11Z,14Z,17Z)-3-hydroxydocosapentaenoyl-CoA → (2E,7Z,10Z,13Z,16Z,19Z)-docosahexaenoyl-CoA + H2O  (cytosol)
   Genes: (S_promiscuus_M_contig38_11619_1) or (S_promiscuus_M_contig9_18890_1)

4. RXN-13445
   (2E,7Z,10Z,13Z,16Z,19Z)-docosahexaenoyl-CoA + a reduced two electron carrier → (7Z,10Z,13Z,16Z,19Z)-docosapentaenoyl-CoA + an oxidized electron carrier  (cytosol)
   Genes: (S_promiscuus_M_contig49_14238_1) or (S_promiscuus_M_contig8_17863_1) or (S_promiscuus_M_contig3_9347_1)

5. RXN-17688
   a [glycerolipid]-(5Z,8Z,11Z,14Z,17Z)-icosapentaenoate + coenzyme A ⇌ (5Z,8Z,11Z,14Z,17Z)-icosapentaenoyl-CoA + a glycerolipid  (cytosol)
   Genes: (S_promiscuus_M_contig34_10644_1) or (S_promiscuus_M_contig7_17428_1) or (S_promiscuus_M_contig21_6018_1) or (S_promiscuus_M_contig3_9217_1) or (S_promiscuus_M_contig6_16383_1) or (S_promiscuus_M_contig13_2385_1)

Genes: S_promiscuus_M_contig37_11425_1, S_promiscuus_M_contig9_18623_1, S_promiscuus_M_contig37_11424_1, S_promiscuus_M_contig5_14666_1, S_promiscuus_M_contig38_11619_1, S_promiscuus_M_contig9_18890_1, S_promiscuus_M_contig49_14238_1, S_promiscuus_M_contig8_17863_1, S_promiscuus_M_contig3_9347_1, S_promiscuus_M_contig34_10644_1, S_promiscuus_M_contig7_17428_1, S_promiscuus_M_contig21_6018_1, S_promiscuus_M_contig3_9217_1, S_promiscuus_M_contig6_16383_1, S_promiscuus_M_contig13_2385_1

Subsystem: docosahexaenoate biosynthesis I (lower eukaryotes)